Isoleucine, leucine, valine biosynthesis in Candidatus Tachikawaea gelatinosa UwTKB

Genome GCF_000828815.1 (Gammaproteobacteria); 8 of 11 orthologous groups present.

- IlvA, Threonine deaminase (COG1171; EC 4.3.1.19): TGUWTKB_RS00800 (WP_041062576.1, 515 aa)
  L-threonine = 2-oxobutanoate + NH4(+)
- IlvB, Acetolactate synthase large subunit (COG0028; EC 2.2.1.6): TGUWTKB_RS01125 (WP_041062704.1, 572 aa)
  2 pyruvate + H(+) = (2S)-2-acetolactate + CO2
- IlvH, Acetolactate synthase small subunit (COG0440; EC 2.2.1.6): TGUWTKB_RS01120 (WP_041062702.1, 165 aa)
  2 pyruvate + H(+) = (2S)-2-acetolactate + CO2
- IlvC, Ketol-acid reductoisomerase (COG0059; EC 1.1.1.86): TGUWTKB_RS00805 (WP_041062579.1, 487 aa)
  (1) (2R)-2,3-dihydroxy-3-methylbutanoate + NADP(+) = (2S)-2-acetolactate + NADPH + H(+). (2) (2R,3R)-2,3-dihydroxy-3-methylpentanoate + NADP(+) = (S)-2-ethyl-2-hydroxy-3-oxobutanoate + NADPH + H(+)
- IlvD, Dihydroxyacid dehydratase (COG0129; EC 4.2.1.9): TGUWTKB_RS00795 (WP_041062573.1, 612 aa)
  (2R)-2,3-dihydroxy-3-methylbutanoate = 3-methyl-2-oxobutanoate + H2O
- LeuA, Isopropylmalate synthase (COG0119; EC 2.3.3.13): TGUWTKB_RS01130 (WP_041062707.1, 518 aa)
  3-methyl-2-oxobutanoate + acetyl-CoA + H2O = (2S)-2-isopropylmalate + CoA + H(+)
- LeuC, 3-isopropylmalate dehydratase large subunit (COG0065; EC 4.2.1.33): TGUWTKB_RS01140 (WP_041062713.1, 467 aa)
  (2R,3S)-3-isopropylmalate = (2S)-2-isopropylmalate
- LeuD, 3-isopropylmalate dehydratase small subunit (COG0066; EC 4.2.1.33): TGUWTKB_RS01145 (WP_041062716.1, 208 aa)
  (2R,3S)-3-isopropylmalate = (2S)-2-isopropylmalate
Not found in this genome: IlvE (COG0115), AspB (COG0436), TyrB (COG1448)
